# Ubiquitin-like modifier-activating enzyme 1 (E1) (Ubiquitin-like modifier-activating enzyme 1, UBA1, UniProt A3KMV5)

Organism: Bos taurus
EC: 6.2.1.45

## Function
Catalyzes the first step in ubiquitin conjugation to mark cellular proteins for degradation through the ubiquitin-proteasome system. Activates ubiquitin by first adenylating its C-terminal glycine residue with ATP, and thereafter linking this residue to the side chain of a cysteine residue in E1, yielding a ubiquitin-E1 thioester and free AMP. Essential for the formation of radiation-induced foci, timely DNA repair and for response to replication stress. Promotes the recruitment of TP53BP1 and BRCA1 at DNA damage sites.

## Reactions it takes part in
[Ubiquitin-like modifier-activating enzyme 1 (E1):Ubiquitin Complex] => Ubiquitin-like modifier-activating enzyme 1 (E1)

## Regulation
Ubiquitin Complex activates (+) [Ubiquitin-like modifier-activating enzyme 1 (E1):Ubiquitin Complex]
Ubiquitin-conjugating enzyme E2 E1 activates (+) [Ubiquitin-like modifier-activating enzyme 1 (E1):Ubiquitin Complex]
[Ubiquitin-like modifier-activating enzyme 1 (E1):Ubiquitin Complex] activates (+) [Ubiquitin Complex:Ubiquitin-conjugating enzyme E2 E1]